Ether lipid biosynthesis in Molothrus ater

Class: Glycerolipid metabolism. Proteins placed by automatic annotation (unreviewed entries).

Member: alkylglycerone-phosphate synthase (EC 2.5.1.26). Genes: Agps_0 (MOLATE_R12077, A0A7L3VLG4), Agps_1 (MOLATE_R12080, A0A7L3VLN0), Agps_2 (MOLATE_R12081, A0A7L3VLW8)
  a long chain fatty alcohol + a 1-acylglycerone 3-phosphate = a 1-O-alkylglycerone 3-phosphate + a long-chain fatty acid + H(+) [RHEA:36171]
